Lipopolysaccharide biosynthesis in Parasphingopyxis lamellibrachiae

Class: Bacterial outer membrane biogenesis. Proteins placed by automatic annotation (unreviewed entries).

Member: 3-deoxy-8-phosphooctulonate synthase (EC 2.5.1.55). Genes: kdsA (DFR46_1031, A0A3D9FFZ9)
  D-arabinose 5-phosphate + phosphoenolpyruvate + H2O = 3-deoxy-alpha-D-manno-2-octulosonate-8-phosphate + phosphate [RHEA:14053]
